MapMan bin: Cell cycle organisation > mitosis and meiosis > sister chromatid separation > cohesin loading > SCC2-SCC4 adherin complex > adherin (SCC2)
Species: Anthoceros agrestis
Database: MapMan bin assignment (PLAZA 5.0)
Identifier: 13.3.4.2.1.1
Parent bin: Cell cycle organisation > mitosis and meiosis > sister chromatid separation > cohesin loading > SCC2-SCC4 adherin complex

Genes assigned to this bin (1):
- AagrBONN_evm.TU.Sc2ySwM_344.3096
